Protein lipoylation via endogenous pathway in Actinomadura rubrisoli

Class: Protein modification. Proteins placed by automatic annotation (unreviewed entries).

Sub-pathway: protein N(6)-(lipoyl)lysine from octanoyl-[acyl-carrier-protein]
Step 1 of 2: lipoyl(octanoyl) transferase (EC 2.3.1.181). Genes: lipB (E1298_26780, A0A4R5B4M2)
  octanoyl-[ACP] + L-lysyl-[protein] = N(6)-octanoyl-L-lysyl-[protein] + holo-[ACP] + H(+) [RHEA:17665]
Step 2 of 2: lipoyl synthase (EC 2.8.1.8). Genes: lipA (E1298_26790, A0A4R5B898)
  [[Fe-S] cluster scaffold protein carrying a second [4Fe-4S](2+) cluster] + N(6)-octanoyl-L-lysyl-[protein] + 2 oxidized [2Fe-2S]-[ferredoxin] + 2 S-adenosyl-L-methionine + 4 H(+) = [[Fe-S] cluster scaffold protein] + N(6)-[(R)-dihydrolipoyl]-L-lysyl-[protein] + 4 Fe(3+) + 2 hydrogen sulfide + 2 5'-deoxyadenosine + 2 L-methionine + 2 reduced [2Fe-2S]-[ferredoxin] [RHEA:16585]
